MapMan bin: Protein translocation > nucleus
Species: Marchantia polymorpha
Database: MapMan bin assignment (MapMan store resource 538)
Identifier: 23.5
Parent bin: Protein translocation
Child terms with annotated genes: Protein translocation > nucleus > nuclear pore complex (NPC) (30); Protein translocation > nucleus > nucleocytoplasmic transport (23)

Protein translocation > nucleus > nuclear pore complex (NPC) (30):
mapoly0073s0079, mapoly0027s0041, mapoly0005s0221, mapoly0483s0001, mapoly0043s0044, mapoly0028s0046, mapoly0061s0124, mapoly2166s0001, mapoly0069s0022, mapoly0052s0095, mapoly0002s0001, mapoly0061s0120, mapoly0014s0033, mapoly0008s0081, mapoly0014s0066, mapoly0024s0112, mapoly0010s0124, mapoly0006s0069, mapoly0016s0112, mapoly0088s0017, mapoly0042s0082, mapoly0010s0010, mapoly0084s0068, mapoly0001s0208, mapoly0117s0010,
mapoly0035s0137, mapoly0043s0050, mapoly0107s0002, mapoly0022s0121, mapoly0005s0044

Protein translocation > nucleus > nucleocytoplasmic transport (23):
mapoly0002s0222, mapoly0006s0259, mapoly0011s0083, mapoly0015s0189, mapoly0016s0170, mapoly0017s0001, mapoly0019s0073, mapoly0019s0146, mapoly0028s0135, mapoly0029s0100, mapoly0052s0064, mapoly0055s0058, mapoly0055s0098, mapoly0056s0005, mapoly0057s0097, mapoly0074s0001, mapoly0091s0014, mapoly0111s0020, mapoly0156s0024, mapoly0176s0015, mapoly0187s0007, mapoly0226s0004, mapolyy_b0019
